RNA processing > RNA modification > acetylation > adaptor protein
Sorghum bicolor, MapMan bin assignment (PLAZA 5.0)

Identifier: 16.5.9.2
Parent bin: RNA processing > RNA modification > acetylation

Genes assigned to this bin (1):
- LOC8071932 (uncharacterized LOC8071932)
